Myo-inositol degradation into D-glucuronate in Anisakis simplex

Class: Polyol metabolism. Proteins placed by automatic annotation (unreviewed entries).

Sub-pathway: D-glucuronate from myo-inositol
Step 1 of 1: inositol oxygenase (EC 1.13.99.1). Genes: ASIM_LOCUS14269 (A0A0M3K1V0)
  myo-inositol + O2 = D-glucuronate + H2O + H(+) [RHEA:23696]
